5-phospho-alpha-D-ribose 1-diphosphate biosynthesis in Peptococcus niger

Class: Metabolic intermediate biosynthesis. Proteins placed by automatic annotation (unreviewed entries).

Sub-pathway: 5-phospho-alpha-D-ribose 1-diphosphate from D-ribose 5-phosphate (route I)
Step 1 of 1: ribose-phosphate diphosphokinase (EC 2.7.6.1). Genes: prs (SAMN04489866_11315, A0A1G6ZGG5)
  D-ribose 5-phosphate + ATP = 5-phospho-alpha-D-ribose 1-diphosphate + AMP + H(+) [RHEA:15609]

Not placed at a step:
Member: phosphopentomutase (EC 5.4.2.7). Genes: deoB (SAMN04489866_101114, A0A1G6RV23)
  alpha-D-ribose 1-phosphate = D-ribose 5-phosphate [RHEA:18793]
  2-deoxy-alpha-D-ribose 1-phosphate = 2-deoxy-D-ribose 5-phosphate [RHEA:27658]
